# Nitrogen metabolism - Atrimonas thermophila
KEGG pathway atho00910
Organism: Atrimonas thermophila (Prokaryotes > Bacteria > Atribacterota > Atrimonas)
Projected from a reference pathway through KEGG orthologs, so not all of it need apply to this organism.
Class: Metabolism > Energy metabolism

Reactions
  Ammonia => L-Glutamine. ATP + L-Glutamate + Ammonia <=> ADP + Orthophosphate + L-Glutamine (R00253, EC 6.3.1.2). Catalysed by glutamine synthetase: glnA (M15_11860).
  L-Glutamate <=> Ammonia. L-Glutamate + NADP+ + H2O <=> 2-Oxoglutarate + Ammonia + NADPH + H+ (R00248, EC 1.4.1.13, 1.4.1.4). Catalysed by glutamate dehydrogenase (NADP+): gdhA (M15_13240); glutamate synthase (NADPH) small chain: gltA_1 (M15_10870), gltA_2 (M15_11030).
  L-Glutamine => L-Glutamate. 2 L-Glutamate + NADP+ <=> L-Glutamine + 2-Oxoglutarate + NADPH + H+ (R00114, EC 1.4.1.13). Catalysed by glutamate synthase (NADPH) small chain: gltA_1, gltA_2.
  Hydroxylamine => Ammonia. Ammonia + NAD+ + H2O <=> Hydroxylamine + NADH + H+ (R00143, EC 1.7.99.1). Catalysed by hydroxylamine reductase: hcp (M15_10740), M15_10910.
